Organism: Daucus carota
Source: PlantRegMap (part 2 of 3)
Method: promoter scan with the factor's binding motif, no further support

Genes with the motif in their promoter, continued:
DCAR_014156, DCAR_001794, DCAR_018620, DCAR_025396, DCAR_015067, DCAR_026669, DCAR_020358, DCAR_025073, DCAR_012713, DCAR_013498, DCAR_025656, DCAR_009179, DCAR_016173, DCAR_032334, DCAR_021574, DCAR_011838, DCAR_029342, DCAR_006186, DCAR_007140, DCAR_018709, DCAR_016287, DCAR_018554, DCAR_027762, DCAR_030054, DCAR_003093,
DCAR_020370, DCAR_014192, DCAR_027898, DCAR_013580, DCAR_021641, DCAR_029019, DCAR_006724, DCAR_013558, DCAR_023071, DCAR_030998, DCAR_026780, DCAR_011438, DCAR_019864, DCAR_030177, DCAR_011612, DCAR_012851, DCAR_010085, DCAR_031226, DCAR_021824, DCAR_007432, DCAR_026113, DCAR_014197, DCAR_009306, DCAR_006334, DCAR_006467,
DCAR_005223, DCAR_018523, DCAR_016211, DCAR_000781, DCAR_007321, DCAR_028803, DCAR_031307, DCAR_029928, DCAR_027979, DCAR_014394, DCAR_003891, DCAR_011410, DCAR_016081, DCAR_027115, DCAR_024749, DCAR_015849, DCAR_013864, DCAR_012720, DCAR_018750, DCAR_018028, DCAR_025823, DCAR_012841, DCAR_017717, DCAR_019796, DCAR_026574,
DCAR_010452, DCAR_002358, DCAR_015916, DCAR_026479, DCAR_022688, DCAR_010093, DCAR_025798, DCAR_024672, DCAR_014627, DCAR_013180, DCAR_032351, DCAR_014514, DCAR_003111, DCAR_019328, DCAR_011571, DCAR_028938, DCAR_013446, DCAR_027218, DCAR_010060, DCAR_013808, DCAR_007254, DCAR_010878, DCAR_023496, DCAR_016796, DCAR_012683,
DCAR_022183, DCAR_004062, DCAR_003792, DCAR_026506, DCAR_020236, DCAR_005837, DCAR_032161, DCAR_028416, DCAR_029282, DCAR_013654, DCAR_000579, DCAR_003670, DCAR_024289, DCAR_008154, DCAR_019144, DCAR_030516, DCAR_008402, DCAR_022256, DCAR_011813, DCAR_004692, DCAR_026237, DCAR_016955, DCAR_012387, DCAR_000643, DCAR_021208,
DCAR_027818, DCAR_021764, DCAR_003300, DCAR_021700, DCAR_026998, DCAR_012469, DCAR_018106, DCAR_001252, DCAR_005338, DCAR_025003, DCAR_011482, DCAR_016973, DCAR_011638, DCAR_021074, DCAR_008287, DCAR_012354, DCAR_010568, DCAR_001734, DCAR_023786, DCAR_032188, DCAR_019527, DCAR_012857, DCAR_008063, DCAR_003762, DCAR_000285,
DCAR_013978, DCAR_029660, DCAR_027543, DCAR_001136, DCAR_003216, DCAR_023927, DCAR_028689, DCAR_022264, DCAR_006821, DCAR_029986, DCAR_000693, DCAR_018586, DCAR_030266, DCAR_031879, DCAR_025513, DCAR_004469, DCAR_007375, DCAR_010348, DCAR_027933, DCAR_012502, DCAR_025988, DCAR_030905, DCAR_007655, DCAR_027217, DCAR_013675,
DCAR_027454, DCAR_006905, DCAR_012636, DCAR_023377, DCAR_000072, DCAR_026673, DCAR_006197, DCAR_008716, DCAR_002148, DCAR_003547, DCAR_028004, DCAR_024371, DCAR_004177, DCAR_021680, DCAR_026442, DCAR_007515, DCAR_024574, DCAR_017557, DCAR_004827, DCAR_021264, DCAR_025824, DCAR_029033, DCAR_001775, DCAR_020683, DCAR_019523,
DCAR_027546, DCAR_002800, DCAR_008557, DCAR_017527, DCAR_010192, DCAR_031458, DCAR_008057, DCAR_016359, DCAR_003001, DCAR_009885, DCAR_032434, DCAR_023758, DCAR_024111, DCAR_007358, DCAR_002931, DCAR_008166, DCAR_006639, DCAR_005311, DCAR_002813, DCAR_020992, DCAR_021253, DCAR_005562, DCAR_004443, DCAR_028710, DCAR_002475,
DCAR_019288, DCAR_031773, DCAR_019196, DCAR_019154, DCAR_028568, DCAR_015984, DCAR_026545, DCAR_024235, DCAR_010774, DCAR_022691, DCAR_012365, DCAR_005683, DCAR_015267, DCAR_005418, DCAR_026599, DCAR_018377, DCAR_029295, DCAR_029894, DCAR_013658, DCAR_013739, DCAR_031073, DCAR_026886, DCAR_017720, DCAR_015249, DCAR_008811,
DCAR_024804, DCAR_012998, DCAR_026760, DCAR_016167, DCAR_003888, DCAR_024761, DCAR_013532, DCAR_008859, DCAR_007976, DCAR_009255, DCAR_027618, DCAR_009574, DCAR_012051, DCAR_030019, DCAR_029872, DCAR_002724, DCAR_007789, DCAR_016910, DCAR_008352, DCAR_005652, DCAR_001449, DCAR_017893, DCAR_007033, DCAR_023937, DCAR_010461,
DCAR_002984, DCAR_005143, DCAR_004641, DCAR_024644, DCAR_031544, DCAR_031422, DCAR_021288, DCAR_003545, DCAR_029291, DCAR_028867, DCAR_031301, DCAR_007968, DCAR_010507, DCAR_021648, DCAR_008495, DCAR_014505, DCAR_012089, DCAR_012914, DCAR_012746, DCAR_021730, DCAR_032437, DCAR_023076, DCAR_013544, DCAR_010153, DCAR_000558,
DCAR_027903, DCAR_005927, DCAR_025585, DCAR_003800, DCAR_016897, DCAR_020909, DCAR_023801, DCAR_026439, DCAR_005644, DCAR_028951, DCAR_016509, DCAR_003511, DCAR_001648, DCAR_016829, DCAR_019918, DCAR_014500, DCAR_013482, DCAR_024564, DCAR_015425, DCAR_031198, DCAR_005782, DCAR_015969, DCAR_006616, DCAR_008418, DCAR_026498,
DCAR_023275, DCAR_024640, DCAR_028484, DCAR_001317, DCAR_003123, DCAR_001270, DCAR_018865, DCAR_018590, DCAR_016964, DCAR_014860, DCAR_007985, DCAR_009070, DCAR_027982, DCAR_010603, DCAR_024278, DCAR_030554, DCAR_020917, DCAR_001544, DCAR_004405, DCAR_012862, DCAR_017516, DCAR_032194, DCAR_023546, DCAR_019262, DCAR_026259,
DCAR_000881, DCAR_029182, DCAR_020563, DCAR_007176, DCAR_017616, DCAR_031954, DCAR_028523, DCAR_019314, DCAR_021449, DCAR_001830, DCAR_001129, DCAR_017352, DCAR_009484, DCAR_001197, DCAR_026291, DCAR_004124, DCAR_013981, DCAR_017275, DCAR_028647, DCAR_021137, DCAR_012591, DCAR_032028, DCAR_002053, DCAR_030149, DCAR_024531,
DCAR_004966, DCAR_030546, DCAR_027405, DCAR_002195, DCAR_003882, DCAR_003717, DCAR_020776, DCAR_012783, DCAR_026603, DCAR_028068, DCAR_011969, DCAR_000640, DCAR_010870, DCAR_011275, DCAR_019566, DCAR_023109, DCAR_020736, DCAR_031939, DCAR_028572, DCAR_001618, DCAR_007623, DCAR_023675, DCAR_001160, DCAR_008821, DCAR_025355,
DCAR_022546, DCAR_028950, DCAR_004710, DCAR_028376, DCAR_029253, DCAR_004423, DCAR_004779, DCAR_022449, DCAR_009726, DCAR_005077, DCAR_031972, DCAR_028425, DCAR_014053, DCAR_023992, DCAR_021581, DCAR_008898, DCAR_031254, DCAR_023444, DCAR_026601, DCAR_019797, DCAR_018904, DCAR_024522, DCAR_006507, DCAR_013840, DCAR_013144,
DCAR_022764, DCAR_019494, DCAR_031028, DCAR_014922, DCAR_025504, DCAR_004071, DCAR_018254, DCAR_020682, DCAR_021042, DCAR_004862, DCAR_008798, DCAR_029212, DCAR_005131, DCAR_026207, DCAR_003767, DCAR_013276, DCAR_031352, DCAR_013662, DCAR_030575, DCAR_031723, DCAR_024335, DCAR_017975, DCAR_016769, DCAR_007577, DCAR_006375,
DCAR_005752, DCAR_005873, DCAR_028718, DCAR_017442, DCAR_001925, DCAR_026089, DCAR_014454, DCAR_021374, DCAR_031389, DCAR_025453, DCAR_018696, DCAR_025055, DCAR_015948, DCAR_001339, DCAR_018754, DCAR_015402, DCAR_025078, DCAR_015624, DCAR_013240, DCAR_009553, DCAR_023979, DCAR_014174, DCAR_024463, DCAR_024525, DCAR_008670,
DCAR_006650, DCAR_000635, DCAR_024709, DCAR_008018, DCAR_006931, DCAR_030576, DCAR_016603, DCAR_015571, DCAR_013208, DCAR_015488, DCAR_004378, DCAR_030900, DCAR_003587, DCAR_030084, DCAR_010945, DCAR_021486, DCAR_005190, DCAR_021257, DCAR_023692, DCAR_018574, DCAR_027178, DCAR_009329, DCAR_009235, DCAR_028644, DCAR_004035,
DCAR_030221, DCAR_021156, DCAR_032451, DCAR_003903, DCAR_004808, DCAR_006062, DCAR_023774, DCAR_018154, DCAR_014334, DCAR_021254, DCAR_019148, DCAR_002557, DCAR_017343, DCAR_004627, DCAR_031752, DCAR_019735, DCAR_008020, DCAR_031791, DCAR_012945, DCAR_014247, DCAR_006763, DCAR_021069, DCAR_013128, DCAR_025659, DCAR_022429,
DCAR_020383, DCAR_004342, DCAR_011932, DCAR_000358, DCAR_010177, DCAR_006966, DCAR_016636, DCAR_026333, DCAR_031698, DCAR_031716, DCAR_018860, DCAR_002384, DCAR_009360, DCAR_019217, DCAR_012062, DCAR_011388, DCAR_007338, DCAR_021994, DCAR_005641, DCAR_014586, DCAR_029650, DCAR_025486, DCAR_024413, DCAR_030387, DCAR_011525,
DCAR_029665, DCAR_014418, DCAR_032473, DCAR_008227, DCAR_031451, DCAR_001491, DCAR_022948, DCAR_023166, DCAR_029157, DCAR_032256, DCAR_013870, DCAR_004238, DCAR_010447, DCAR_028129, DCAR_006598, DCAR_009961, DCAR_020332, DCAR_017989, DCAR_011059, DCAR_029054, DCAR_001580, DCAR_002503, DCAR_026225, DCAR_028610, DCAR_012066,
DCAR_009623, DCAR_022882, DCAR_007446, DCAR_002178, DCAR_027510, DCAR_031373, DCAR_005327, DCAR_029590, DCAR_031628, DCAR_026955, DCAR_022115, DCAR_030008, DCAR_001820, DCAR_006778, DCAR_003618, DCAR_023695, DCAR_016568, DCAR_020555, DCAR_009365, DCAR_005353, DCAR_029950, DCAR_030739, DCAR_024498, DCAR_021848, DCAR_007340,
DCAR_012483, DCAR_026730, DCAR_023484, DCAR_008262, DCAR_013778, DCAR_016321, DCAR_022711, DCAR_014272, DCAR_029655, DCAR_031561, DCAR_001972, DCAR_024304, DCAR_001283, DCAR_032239, DCAR_027412, DCAR_007297, DCAR_011096, DCAR_026429, DCAR_017068, DCAR_030810, DCAR_013962, DCAR_014205, DCAR_005302, DCAR_014427, DCAR_026447,
DCAR_023336, DCAR_004290, DCAR_026292, DCAR_006108, DCAR_013029, DCAR_028208, DCAR_001367, DCAR_010642, DCAR_009760, DCAR_018738, DCAR_000997, DCAR_006262, DCAR_028716, DCAR_029052, DCAR_030645, DCAR_003207, DCAR_007344, DCAR_022404, DCAR_025575, DCAR_022246, DCAR_026511, DCAR_014067, DCAR_001002, DCAR_006220, DCAR_001131,
DCAR_006961, DCAR_016654, DCAR_011160, DCAR_024949, DCAR_020434, DCAR_024834, DCAR_009845, DCAR_013456, DCAR_022439, DCAR_013007, DCAR_000975, DCAR_008516, DCAR_009412, DCAR_022491, DCAR_021336, DCAR_016511, DCAR_002240, DCAR_026776, DCAR_021618, DCAR_021650, DCAR_018987, DCAR_009408, DCAR_016933, DCAR_024945, DCAR_025719,
DCAR_005726, DCAR_009291, DCAR_010968, DCAR_029705, DCAR_007593, DCAR_023831, DCAR_029865, DCAR_019913, DCAR_009220, DCAR_002232, DCAR_028102, DCAR_019889, DCAR_022502, DCAR_004568, DCAR_018533, DCAR_006838, DCAR_021905, DCAR_022424, DCAR_032174, DCAR_013546, DCAR_003286, DCAR_024788, DCAR_009689, DCAR_015209, DCAR_005811,
DCAR_023030, DCAR_021258, DCAR_005226, DCAR_020228, DCAR_014738, DCAR_020717, DCAR_012681, DCAR_016189, DCAR_013005, DCAR_005130, DCAR_018221, DCAR_017922, DCAR_010036, DCAR_002879, DCAR_020442, DCAR_024828, DCAR_003739, DCAR_024041, DCAR_025526, DCAR_009053, DCAR_002980, DCAR_016301, DCAR_030028, DCAR_025818, DCAR_024984,
DCAR_002302, DCAR_031549, DCAR_019998, DCAR_009045, DCAR_031027, DCAR_001109, DCAR_017122, DCAR_012098, DCAR_025744, DCAR_001655, DCAR_008675, DCAR_026419, DCAR_008270, DCAR_019934, DCAR_005713, DCAR_014700, DCAR_005635, DCAR_006027, DCAR_003156, DCAR_007030, DCAR_029133, DCAR_021924, DCAR_017095, DCAR_019244, DCAR_029742,
DCAR_021621, DCAR_024427, DCAR_013831, DCAR_009395, DCAR_026232, DCAR_031328, DCAR_009258, DCAR_013705, DCAR_007195, DCAR_027640, DCAR_031831, DCAR_024703, DCAR_003693, DCAR_014165, DCAR_013593, DCAR_030297, DCAR_026736, DCAR_019708, DCAR_021886, DCAR_023965, DCAR_028876, DCAR_012597, DCAR_000334, DCAR_020169, DCAR_012766,
DCAR_025760, DCAR_000535, DCAR_000582, DCAR_019333, DCAR_003920, DCAR_013439, DCAR_030175, DCAR_005422, DCAR_012378, DCAR_026796, DCAR_017335, DCAR_020024, DCAR_011052, DCAR_001020, DCAR_020339, DCAR_020463, DCAR_004048, DCAR_021448, DCAR_029009, DCAR_016180, DCAR_020598, DCAR_026385, DCAR_015932, DCAR_027354, DCAR_003526,
DCAR_019747, DCAR_028230, DCAR_011914, DCAR_017226, DCAR_028707, DCAR_029040, DCAR_022555, DCAR_009941, DCAR_004013, DCAR_021094, DCAR_012531, DCAR_014833, DCAR_017518, DCAR_006949, DCAR_029007, DCAR_011608, DCAR_014751, DCAR_015110, DCAR_019000, DCAR_019725, DCAR_013090, DCAR_019736, DCAR_026185, DCAR_012712, DCAR_025147,
DCAR_001583, DCAR_022885, DCAR_005985, DCAR_024632, DCAR_024782, DCAR_014104, DCAR_015486, DCAR_016388, DCAR_012310, DCAR_007115, DCAR_031005, DCAR_028269, DCAR_024769, DCAR_004243, DCAR_026200, DCAR_004935, DCAR_018226, DCAR_002361, DCAR_023145, DCAR_027397, DCAR_017232, DCAR_014493, DCAR_007306, DCAR_023615, DCAR_007418,
DCAR_013523, DCAR_007184, DCAR_011906, DCAR_024444, DCAR_015851, DCAR_020421, DCAR_005023, DCAR_006350, DCAR_012203, DCAR_017744, DCAR_028918, DCAR_020539, DCAR_031478, DCAR_030518, DCAR_002552, DCAR_008405, DCAR_012176, DCAR_017144, DCAR_014352, DCAR_003951, DCAR_029323, DCAR_008753, DCAR_021637, DCAR_001514, DCAR_018395,
DCAR_009737, DCAR_000517, DCAR_013697, DCAR_008707, DCAR_023159, DCAR_015208, DCAR_031989, DCAR_032052, DCAR_028408, DCAR_011815, DCAR_003375, DCAR_022001, DCAR_012357, DCAR_004246, DCAR_002896, DCAR_022983, DCAR_007061, DCAR_012486, DCAR_012121, DCAR_003538, DCAR_006934, DCAR_018324, DCAR_015064, DCAR_029098, DCAR_011607,
DCAR_022064, DCAR_019467, DCAR_001715, DCAR_025974, DCAR_002172, DCAR_008299, DCAR_006854, DCAR_019923, DCAR_011326, DCAR_006926, DCAR_002973, DCAR_019351, DCAR_015027, DCAR_019008, DCAR_030222, DCAR_023667, DCAR_018826, DCAR_028842, DCAR_011963, DCAR_028774, DCAR_003678, DCAR_032084, DCAR_024964, DCAR_022999, DCAR_002958,
DCAR_012529, DCAR_027424, DCAR_026167, DCAR_009185, DCAR_021371, DCAR_015349, DCAR_028964, DCAR_015173, DCAR_006140, DCAR_009545, DCAR_010290, DCAR_002165, DCAR_032098, DCAR_024850, DCAR_020237, DCAR_024606, DCAR_005486, DCAR_001732, DCAR_021603, DCAR_011581, DCAR_007928, DCAR_032060, DCAR_023292, DCAR_004095, DCAR_024282,
DCAR_031616, DCAR_026417, DCAR_004796, DCAR_028035, DCAR_023985, DCAR_004749, DCAR_023499, DCAR_027124, DCAR_024094, DCAR_009586, DCAR_013091, DCAR_007867, DCAR_028345, DCAR_009789, DCAR_017042, DCAR_020579, DCAR_001619, DCAR_030415, DCAR_022719, DCAR_023730, DCAR_013462, DCAR_025402, DCAR_018989, DCAR_017027, DCAR_021988,
DCAR_017348, DCAR_030876, DCAR_030306, DCAR_020636, DCAR_005161, DCAR_027921, DCAR_009588, DCAR_021229, DCAR_010778, DCAR_018258, DCAR_025498, DCAR_001354, DCAR_021011, DCAR_009312, DCAR_023590, DCAR_015845, DCAR_028687, DCAR_010231, DCAR_020188, DCAR_024710, DCAR_021437, DCAR_025619, DCAR_005191, DCAR_011156, DCAR_022991,
DCAR_024639, DCAR_021142, DCAR_004269, DCAR_007688, DCAR_028566, DCAR_025369, DCAR_017935, DCAR_015839, DCAR_009230, DCAR_004574, DCAR_003434, DCAR_022514, DCAR_023649, DCAR_000312, DCAR_019677, DCAR_006151, DCAR_021035, DCAR_030837, DCAR_000077, DCAR_012844, DCAR_015871, DCAR_019188, DCAR_000551, DCAR_027705, DCAR_017724,
DCAR_009139, DCAR_014004, DCAR_007821, DCAR_001395, DCAR_015169, DCAR_015673, DCAR_020395, DCAR_022902, DCAR_005185, DCAR_027313, DCAR_029363, DCAR_014366, DCAR_017313, DCAR_002017, DCAR_006011, DCAR_018863, DCAR_017781, DCAR_010528, DCAR_011508, DCAR_020785, DCAR_025939, DCAR_019775, DCAR_017709, DCAR_015008, DCAR_020343,
DCAR_008752, DCAR_029519, DCAR_011036, DCAR_008176, DCAR_029572, DCAR_001915, DCAR_011861, DCAR_018920, DCAR_003598, DCAR_015923, DCAR_021873, DCAR_011806, DCAR_015028, DCAR_006551, DCAR_000543, DCAR_014360, DCAR_030793, DCAR_013835, DCAR_029504, DCAR_016852, DCAR_011079, DCAR_014719, DCAR_027872, DCAR_013626, DCAR_005096,
DCAR_014697, DCAR_022853, DCAR_029608, DCAR_026989, DCAR_020616, DCAR_015328, DCAR_004237, DCAR_031725, DCAR_013435, DCAR_025503, DCAR_006860, DCAR_014947, DCAR_010027, DCAR_023998, DCAR_029058, DCAR_020798, DCAR_032132, DCAR_019549, DCAR_026355, DCAR_008554, DCAR_030935, DCAR_014096, DCAR_028133, DCAR_029868, DCAR_012885,
DCAR_020571, DCAR_005559, DCAR_002283, DCAR_002131, DCAR_013813, DCAR_027199, DCAR_014433, DCAR_006566, DCAR_009387, DCAR_011208, DCAR_031189, DCAR_009099, DCAR_008721, DCAR_001448, DCAR_011616, DCAR_000692, DCAR_021326, DCAR_011622, DCAR_006902, DCAR_008517, DCAR_027255, DCAR_015332, DCAR_017398, DCAR_021023, DCAR_002602,
DCAR_025202, DCAR_020940, DCAR_027364, DCAR_003892, DCAR_014330, DCAR_004781, DCAR_002568, DCAR_012040, DCAR_006775, DCAR_021435, DCAR_002764, DCAR_030259, DCAR_018646, DCAR_013567, DCAR_001374, DCAR_012519, DCAR_027186, DCAR_021835, DCAR_027323, DCAR_021999, DCAR_031751, DCAR_016840, DCAR_015664, DCAR_026143, DCAR_015019,
DCAR_014828, DCAR_026086, DCAR_018611, DCAR_005454, DCAR_025143, DCAR_013967, DCAR_012799, DCAR_016430, DCAR_012962, DCAR_016480, DCAR_004296, DCAR_010191, DCAR_006885, DCAR_016540, DCAR_014641, DCAR_021639, DCAR_021962, DCAR_013359, DCAR_003397, DCAR_020993, DCAR_031968, DCAR_029789, DCAR_009830, DCAR_027709, DCAR_031051,
DCAR_007921, DCAR_019809, DCAR_019820, DCAR_006990, DCAR_022278, DCAR_026753, DCAR_011653, DCAR_031002, DCAR_016537, DCAR_020410, DCAR_014564, DCAR_011737, DCAR_004040, DCAR_004940, DCAR_022129, DCAR_029236, DCAR_014639, DCAR_022737, DCAR_006061, DCAR_022775, DCAR_017366, DCAR_007622, DCAR_031866, DCAR_019308, DCAR_027701,
DCAR_012135, DCAR_004445, DCAR_016416, DCAR_008873, DCAR_025660, DCAR_027778, DCAR_017225, DCAR_011080, DCAR_007232, DCAR_019047, DCAR_015625, DCAR_024544, DCAR_017246, DCAR_024386, DCAR_003557, DCAR_015448, DCAR_021426, DCAR_001040, DCAR_015387, DCAR_000743, DCAR_003574, DCAR_007962, DCAR_011668, DCAR_015491, DCAR_001563,
DCAR_021420, DCAR_001159, DCAR_032184, DCAR_012025, DCAR_016783, DCAR_020966, DCAR_026017, DCAR_001828, DCAR_012767, DCAR_001541, DCAR_010627, DCAR_002030, DCAR_004431, DCAR_000613, DCAR_031163, DCAR_027312, DCAR_028206, DCAR_015653, DCAR_030365, DCAR_028972, DCAR_013754, DCAR_016620, DCAR_001961, DCAR_008799, DCAR_009074,
DCAR_004882, DCAR_029120, DCAR_019687, DCAR_026583, DCAR_029663, DCAR_014481, DCAR_029224, DCAR_012563, DCAR_021867, DCAR_001511, DCAR_012711, DCAR_019452, DCAR_031570, DCAR_015079, DCAR_028753, DCAR_011022, DCAR_020092, DCAR_020686, DCAR_003926, DCAR_014210, DCAR_009964, DCAR_014158, DCAR_005621, DCAR_003161, DCAR_004942,
DCAR_001515, DCAR_001359, DCAR_000731, DCAR_008879, DCAR_019304, DCAR_015078, DCAR_005363, DCAR_002467, DCAR_005634, DCAR_022748, DCAR_023962, DCAR_012532, DCAR_029571, DCAR_029707, DCAR_014182, DCAR_004188, DCAR_019473, DCAR_032179, DCAR_010061, DCAR_018612, DCAR_010951, DCAR_002272, DCAR_028623, DCAR_002977, DCAR_001605,
DCAR_024435, DCAR_025912, DCAR_030212, DCAR_031543, DCAR_007274, DCAR_014475, DCAR_027744, DCAR_024332, DCAR_004809, DCAR_018449, DCAR_011011, DCAR_027330, DCAR_018753, DCAR_002108, DCAR_004931, DCAR_012331, DCAR_001668, DCAR_022589, DCAR_020071, DCAR_002820, DCAR_011821, DCAR_006379, DCAR_008858, DCAR_002028, DCAR_025999,
DCAR_010399, DCAR_024287, DCAR_013444, DCAR_023939, DCAR_000557, DCAR_017752, DCAR_023397, DCAR_023976, DCAR_028115, DCAR_030530, DCAR_004565, DCAR_009913, DCAR_029015, DCAR_014021, DCAR_010395, DCAR_022366, DCAR_030836, DCAR_019953, DCAR_002070, DCAR_030401, DCAR_020832, DCAR_010907, DCAR_014079, DCAR_006548, DCAR_012778,
DCAR_003346, DCAR_015548, DCAR_016293, DCAR_002171, DCAR_015864, DCAR_007185, DCAR_008783, DCAR_000617, DCAR_029881, DCAR_007146, DCAR_023812, DCAR_031679, DCAR_019190, DCAR_007127, DCAR_001641, DCAR_021085, DCAR_016704, DCAR_014280, DCAR_023641, DCAR_025370, DCAR_018038, DCAR_021762, DCAR_013112, DCAR_022872, DCAR_007009,
DCAR_023264, DCAR_023216, DCAR_028235, DCAR_003780, DCAR_015470, DCAR_017367, DCAR_013730, DCAR_002908, DCAR_014587, DCAR_027321, DCAR_026524, DCAR_008967, DCAR_020238, DCAR_001431, DCAR_004748, DCAR_032340, DCAR_005448, DCAR_006848, DCAR_018635, DCAR_009812, DCAR_028802, DCAR_026371, DCAR_005835, DCAR_020053, DCAR_017013,
DCAR_007869, DCAR_017884, DCAR_012517, DCAR_023343, DCAR_024621, DCAR_023003, DCAR_005647, DCAR_016718, DCAR_019571, DCAR_017408, DCAR_023587, DCAR_006213, DCAR_019938, DCAR_030807, DCAR_025877, DCAR_031928, DCAR_008768, DCAR_011261, DCAR_005831, DCAR_007493, DCAR_023991, DCAR_010236, DCAR_008552, DCAR_003553, DCAR_007434,
DCAR_019367, DCAR_026839, DCAR_021675, DCAR_021483, DCAR_005643, DCAR_001857, DCAR_000755, DCAR_022265, DCAR_027264, DCAR_008410, DCAR_027240, DCAR_008128, DCAR_016940, DCAR_012442, DCAR_020973, DCAR_011204, DCAR_020585, DCAR_017309, DCAR_002684, DCAR_011041, DCAR_029426, DCAR_020962, DCAR_032126, DCAR_021608, DCAR_026890,
DCAR_032050, DCAR_023975, DCAR_002164, DCAR_030856, DCAR_000960, DCAR_003565, DCAR_017436, DCAR_015459, DCAR_029931, DCAR_005332, DCAR_019526, DCAR_026661, DCAR_012676, DCAR_015580, DCAR_026899, DCAR_028477, DCAR_006714, DCAR_008363, DCAR_008518, DCAR_021892, DCAR_012654, DCAR_022841, DCAR_004622, DCAR_014850, DCAR_006552,
DCAR_012719, DCAR_014270, DCAR_011570, DCAR_002193, DCAR_002635, DCAR_016062, DCAR_023806, DCAR_008824, DCAR_005445, DCAR_015234, DCAR_014282, DCAR_007181, DCAR_025462, DCAR_002084, DCAR_013188, DCAR_020707, DCAR_016177, DCAR_006015, DCAR_019307, DCAR_025903, DCAR_024279, DCAR_027987, DCAR_011283, DCAR_028066, DCAR_018116,
DCAR_016895, DCAR_003509, DCAR_011167, DCAR_012856, DCAR_015896, DCAR_016112, DCAR_021116, DCAR_026079, DCAR_028697, DCAR_014511, DCAR_021151, DCAR_031497, DCAR_020344, DCAR_017637, DCAR_013858, DCAR_015749, DCAR_011738, DCAR_006883, DCAR_017238, DCAR_011179, DCAR_013193, DCAR_004176, DCAR_018166, DCAR_019891, DCAR_015601,
DCAR_006364, DCAR_001432, DCAR_023913, DCAR_016857, DCAR_031547, DCAR_019405, DCAR_002284, DCAR_014525, DCAR_030263, DCAR_026544, DCAR_005593, DCAR_015915, DCAR_027956, DCAR_023889, DCAR_026771, DCAR_005637, DCAR_028148, DCAR_026058, DCAR_013037, DCAR_020271, DCAR_009157, DCAR_026926, DCAR_013510, DCAR_003004, DCAR_032085,
DCAR_029908, DCAR_009784, DCAR_003085, DCAR_018811, DCAR_000519, DCAR_001049, DCAR_032251, DCAR_001282, DCAR_028750, DCAR_029346, DCAR_007811, DCAR_003280, DCAR_020716, DCAR_027294, DCAR_013231, DCAR_011839, DCAR_028187, DCAR_016361, DCAR_012934, DCAR_027376, DCAR_009310, DCAR_007094, DCAR_020900, DCAR_032164, DCAR_022448,
DCAR_007228, DCAR_003949, DCAR_025206, DCAR_025901, DCAR_028207, DCAR_000694, DCAR_028583, DCAR_026028, DCAR_015362, DCAR_014495, DCAR_020484, DCAR_028861, DCAR_032027, DCAR_018789, DCAR_022867, DCAR_004320, DCAR_030918, DCAR_020461, DCAR_006982, DCAR_004680, DCAR_028327, DCAR_014995, DCAR_004440, DCAR_031715, DCAR_011392,
DCAR_004676, DCAR_021141, DCAR_003284, DCAR_016100, DCAR_026456, DCAR_007742, DCAR_019226, DCAR_000462, DCAR_008635, DCAR_013636, DCAR_023110, DCAR_008449, DCAR_022004, DCAR_016492, DCAR_013817, DCAR_022010, DCAR_015784, DCAR_020990, DCAR_020293, DCAR_031940, DCAR_010789, DCAR_013895, DCAR_003439, DCAR_022160, DCAR_028650,
DCAR_027018, DCAR_021019, DCAR_006380, DCAR_007769, DCAR_005388, DCAR_016147, DCAR_003918, DCAR_006351, DCAR_001376, DCAR_028063, DCAR_031302, DCAR_028114, DCAR_026114, DCAR_022092, DCAR_014735, DCAR_001033, DCAR_002770, DCAR_024459, DCAR_025560, DCAR_020454, DCAR_009547, DCAR_031809, DCAR_030618, DCAR_023853, DCAR_002510,
DCAR_006260, DCAR_020862, DCAR_028247, DCAR_016906, DCAR_004080, DCAR_031511, DCAR_024503, DCAR_006807, DCAR_022109, DCAR_002949, DCAR_001521, DCAR_011770, DCAR_011105, DCAR_008569, DCAR_026991, DCAR_012217, DCAR_007888, DCAR_016656, DCAR_016153, DCAR_028377, DCAR_006294, DCAR_026637, DCAR_019573, DCAR_018045, DCAR_014006,
DCAR_006648, DCAR_017674, DCAR_004214, DCAR_002597, DCAR_002978, DCAR_002707, DCAR_024045, DCAR_020076, DCAR_021953, DCAR_015258, DCAR_003181, DCAR_016967, DCAR_021530, DCAR_008464, DCAR_002729, DCAR_022860, DCAR_021837, DCAR_029718, DCAR_029003, DCAR_028025, DCAR_030765, DCAR_001368, DCAR_019586, DCAR_008860, DCAR_001672,
DCAR_009750, DCAR_013459, DCAR_013910, DCAR_011776, DCAR_015369, DCAR_013282, DCAR_024746, DCAR_014559, DCAR_008276, DCAR_008078, DCAR_004881, DCAR_002661, DCAR_012348, DCAR_004178, DCAR_000764, DCAR_022811, DCAR_011091, DCAR_019186, DCAR_013604, DCAR_021907, DCAR_001021, DCAR_012718, DCAR_032140, DCAR_029218, DCAR_014470,
DCAR_013520, DCAR_009056, DCAR_009212, DCAR_021209, DCAR_026330, DCAR_016832, DCAR_012794, DCAR_004929, DCAR_024642, DCAR_020643, DCAR_007885, DCAR_020497, DCAR_022675, DCAR_031117, DCAR_021535, DCAR_021410, DCAR_001626, DCAR_003635, DCAR_024443, DCAR_028357, DCAR_014147, DCAR_004227, DCAR_031182, DCAR_017310, DCAR_004275,
DCAR_022616, DCAR_024216, DCAR_025007, DCAR_022281, DCAR_004997, DCAR_005631, DCAR_016770, DCAR_009855, DCAR_011222, DCAR_003146, DCAR_002147, DCAR_025725, DCAR_011030, DCAR_026483, DCAR_027423, DCAR_006264, DCAR_018455, DCAR_018899, DCAR_001210, DCAR_022912, DCAR_023263, DCAR_019072, DCAR_014231, DCAR_012508, DCAR_015511,
DCAR_006416, DCAR_016606, DCAR_028479, DCAR_025552, DCAR_018205, DCAR_021694, DCAR_014492, DCAR_032332, DCAR_031350, DCAR_002200, DCAR_021536, DCAR_003534, DCAR_003451, DCAR_030797, DCAR_022852, DCAR_011386, DCAR_024357, DCAR_025821, DCAR_011148, DCAR_003234, DCAR_006973, DCAR_030800, DCAR_006683, DCAR_020264, DCAR_011907,
DCAR_000742, DCAR_000714, DCAR_002316, DCAR_007267, DCAR_019925, DCAR_017203, DCAR_019013, DCAR_012855, DCAR_019390, DCAR_007771, DCAR_025139, DCAR_028662, DCAR_011404, DCAR_024722, DCAR_025918, DCAR_030936, DCAR_008071, DCAR_020903, DCAR_026877, DCAR_001940, DCAR_013600, DCAR_018311, DCAR_022720, DCAR_022926, DCAR_010045,
DCAR_026592, DCAR_009323, DCAR_021651, DCAR_015999, DCAR_026883, DCAR_016106, DCAR_004726, DCAR_001233, DCAR_013887, DCAR_019511, DCAR_029732, DCAR_028080, DCAR_022544, DCAR_004533, DCAR_008592, DCAR_022143, DCAR_002110, DCAR_019709, DCAR_002404, DCAR_022620, DCAR_002801, DCAR_028927, DCAR_022442, DCAR_025465, DCAR_014951,
DCAR_011860, DCAR_010270, DCAR_014908, DCAR_017931, DCAR_023405, DCAR_024825, DCAR_022985, DCAR_019587, DCAR_027070, DCAR_010139, DCAR_001141, DCAR_009840, DCAR_018286, DCAR_016714, DCAR_029926, DCAR_026815, DCAR_032178, DCAR_028461, DCAR_006293, DCAR_024457, DCAR_023938, DCAR_023700, DCAR_024620, DCAR_018634, DCAR_030024,
DCAR_005394, DCAR_004432, DCAR_000724, DCAR_025326, DCAR_020696, DCAR_016693, DCAR_024771, DCAR_007072, DCAR_016376, DCAR_028326, DCAR_017184, DCAR_018950, DCAR_013852, DCAR_013338, DCAR_002476, DCAR_003390, DCAR_009485, DCAR_027090, DCAR_026410, DCAR_013612, DCAR_010555, DCAR_031354, DCAR_013977, DCAR_019763, DCAR_021160,
DCAR_029190, DCAR_008067, DCAR_000548, DCAR_003611, DCAR_000354, DCAR_023686, DCAR_016425, DCAR_014803, DCAR_019012, DCAR_017909, DCAR_015638, DCAR_006544, DCAR_021766, DCAR_008579, DCAR_008051, DCAR_015615, DCAR_012765, DCAR_023038, DCAR_028587, DCAR_009413, DCAR_008161, DCAR_015200, DCAR_007847, DCAR_028150, DCAR_008187,
DCAR_031168, DCAR_025977, DCAR_018094, DCAR_021067, DCAR_027843, DCAR_013322, DCAR_022112, DCAR_006695, DCAR_011141, DCAR_005607, DCAR_010747, DCAR_001965, DCAR_011843, DCAR_004312, DCAR_026484, DCAR_019951, DCAR_006868, DCAR_027743, DCAR_025060, DCAR_027380, DCAR_009018, DCAR_010385, DCAR_013332, DCAR_030578, DCAR_026976,
DCAR_002903, DCAR_022595, DCAR_005708, DCAR_029474, DCAR_004299, DCAR_014010, DCAR_018460, DCAR_000388, DCAR_030556, DCAR_001486, DCAR_021592, DCAR_009927, DCAR_001480, DCAR_003628, DCAR_004390, DCAR_016601, DCAR_005346, DCAR_017000, DCAR_007282, DCAR_002120, DCAR_008219, DCAR_026667, DCAR_023282, DCAR_008714, DCAR_004712,
DCAR_004092, DCAR_019896, DCAR_003551, DCAR_005314, DCAR_011763, DCAR_002525, DCAR_012204, DCAR_007700, DCAR_029000, DCAR_028578, DCAR_026220, DCAR_005758, DCAR_029448, DCAR_013495, DCAR_024545, DCAR_028655, DCAR_023329, DCAR_009303, DCAR_013274, DCAR_021925, DCAR_006997, DCAR_025820, DCAR_021841, DCAR_004747, DCAR_008863,
DCAR_004435, DCAR_014468, DCAR_006479, DCAR_004582, DCAR_019888, DCAR_011812, DCAR_015327, DCAR_011418, DCAR_006179, DCAR_023658, DCAR_012526, DCAR_018642, DCAR_013773, DCAR_003163, DCAR_018902, DCAR_003235, DCAR_029530, DCAR_007354, DCAR_004050, DCAR_024896, DCAR_023764, DCAR_027234, DCAR_014788, DCAR_022936, DCAR_008878,
DCAR_000925, DCAR_030570, DCAR_030029, DCAR_021540, DCAR_009364, DCAR_014657, DCAR_010320, DCAR_009520, DCAR_023757, DCAR_025495, DCAR_017769, DCAR_003990, DCAR_030220, DCAR_030791, DCAR_012788, DCAR_009529, DCAR_008634, DCAR_020479, DCAR_021881, DCAR_010874, DCAR_003566, DCAR_008711, DCAR_014344, DCAR_013424, DCAR_011142,
DCAR_027606, DCAR_008416, DCAR_004360, DCAR_031850, DCAR_001022, DCAR_031029, DCAR_015597, DCAR_023553, DCAR_024613, DCAR_002498, DCAR_029018, DCAR_011749, DCAR_030558, DCAR_026791, DCAR_018220, DCAR_018366, DCAR_006270, DCAR_017118, DCAR_029258, DCAR_010739, DCAR_007588, DCAR_022078, DCAR_030882, DCAR_011768, DCAR_016820,
DCAR_010336, DCAR_009261, DCAR_024775, DCAR_002844, DCAR_010012, DCAR_013652, DCAR_006874, DCAR_002484, DCAR_006045, DCAR_013481, DCAR_024118, DCAR_008703, DCAR_002758, DCAR_027774, DCAR_000509, DCAR_001586, DCAR_008062, DCAR_011355, DCAR_015746, DCAR_004947, DCAR_018878, DCAR_001694, DCAR_031420, DCAR_007624, DCAR_031371,
DCAR_023024, DCAR_006727, DCAR_023843, DCAR_012440, DCAR_020538, DCAR_010695, DCAR_026844, DCAR_020075, DCAR_011358, DCAR_014077, DCAR_003100, DCAR_029278, DCAR_023763, DCAR_003361, DCAR_021894, DCAR_019867, DCAR_028985, DCAR_030899, DCAR_027591, DCAR_021716, DCAR_030792, DCAR_023372, DCAR_001472, DCAR_002863, DCAR_007837,
DCAR_009542, DCAR_006732, DCAR_002463, DCAR_022151, DCAR_018601, DCAR_026748, DCAR_024965, DCAR_001311, DCAR_012728, DCAR_008493, DCAR_031300, DCAR_029656, DCAR_028900, DCAR_011831, DCAR_009514, DCAR_020292, DCAR_004076, DCAR_022003, DCAR_017938, DCAR_002239, DCAR_014423, DCAR_011152, DCAR_003301, DCAR_025813, DCAR_017259,
DCAR_015575, DCAR_001929, DCAR_009479, DCAR_000686, DCAR_001242, DCAR_016818, DCAR_024040, DCAR_015416, DCAR_027082, DCAR_028864, DCAR_027204, DCAR_012533, DCAR_030719, DCAR_012308, DCAR_016750, DCAR_021139, DCAR_014387, DCAR_009866, DCAR_016724, DCAR_028881, DCAR_023095, DCAR_021200, DCAR_003974, DCAR_015530, DCAR_020572,
DCAR_012819, DCAR_025011, DCAR_023951, DCAR_011083, DCAR_018337, DCAR_012290, DCAR_015315, DCAR_003578, DCAR_027773, DCAR_010008, DCAR_020897, DCAR_003423, DCAR_006833, DCAR_030324, DCAR_028286, DCAR_026075, DCAR_032382, DCAR_009232, DCAR_007349, DCAR_017200, DCAR_017933, DCAR_011039, DCAR_005936, DCAR_022851, DCAR_021388

Regulon: DCAR_030989 targets
